One subsystem of EMBL GEMs Aestuariibacter aggregatus CGMCC 1 8995, a genome-scale metabolic model of Aestuariibacter aggregatus CGMCC 1 8995: 10 reactions and 16 genes.
The model file names no subsystems; reactions are grouped by the subsystem or pathway that their identifiers have in BiGG, VMH, KEGG or MetaCyc, so a group may be only a fragment of its pathway.

1. Acetate kinase, EC 2.7.2.15
   Acetate + ATP <-> Acetyl phosphate + ADP  (cytosol)
   Genes: WP_073317003.1

2. Phosphotransacetylase, EC 2.3.1.8
   Acetyl-CoA + Phosphate <-> Acetyl phosphate + CoA  (cytosol)
   Genes: WP_073317000.1

3. Acetyl-CoA synthetase, EC 6.2.1.1
   Acetate + ATP + CoA -> Acetyl-CoA + AMP + Diphosphate  (cytosol)
   Genes: WP_073325122.1

4. Aldose reductase (acetol)
   Acetol + H+ + NADPH -> (S)-Propane-1,2-diol + NADP+  (cytosol)

5. D-lactate dehydrogenase, EC 1.1.1.28
   D-Lactate + NAD+ <-> H+ + NADH + Pyruvate  (cytosol)
   Genes: WP_073321249.1 or WP_073321974.1

6. Pyruvate flavodoxin oxidoreductase, EC 1.2.7.-, 1.2.7.1
   CoA + H+ + Pyruvate + Flavodoxin (oxidized) - obsolete -> Acetyl-CoA + CO2 + Flavodoxin (reduced) - obsolete  (cytosol)
   Genes: (WP_073322977.1 and WP_073323531.1) or (WP_073323531.1 and WP_073325151.1)

7. Sodium transport out via ABC system, EC 3.6.3.15, 3.6.3.7
   ATP [cytosol] + H2O [cytosol] + Sodium [cytosol] -> ADP [cytosol] + H+ [cytosol] + Phosphate [cytosol] + Sodium [extracellular space]
   Genes: WP_073325079.1 and WP_073325080.1

8. Oxaloacetate decarboxylase, EC 4.1.1.3
   H+ + Oxaloacetate -> CO2 + Pyruvate  (cytosol)
   Genes: WP_073321585.1

9. Alcohol dehydrogenase  reverse rxn  acetaldehyde   ethanol, EC 1.1.1.71
   Acetaldehyde + H+ + NADH -> Ethanol + NAD+  (cytosol)
   Genes: WP_073317345.1 or WP_073323480.1

10. Alcohol dehydrogenase (ethanol), EC 1.1.1.71
   Ethanol + NAD+ <-> Acetaldehyde + H+ + NADH  (cytosol)
   Genes: WP_073317345.1 or WP_073317574.1 or WP_073323480.1 or WP_073324547.1 or WP_084526336.1

Subsystem: Pyruvate metabolism